Organism: Hallerella succinigenes. Proteins placed by automatic annotation (unreviewed entries).

Sub-pathway: L-homoserine from L-aspartate
Step 1 of 3: aspartate kinase (EC 2.7.2.4). Genes: BGX16_1010 (A0A2M9A5Q6)
  L-aspartate + ATP = 4-phospho-L-aspartate + ADP [RHEA:23776]
Step 2 of 3: aspartate-semialdehyde dehydrogenase (EC 1.2.1.11). Genes: asd (BGX16_2717, A0A2M9AAC8)
  L-aspartate 4-semialdehyde + phosphate + NADP(+) = 4-phospho-L-aspartate + NADPH + H(+) [RHEA:24284]
Step 3 of 3: homoserine dehydrogenase (EC 1.1.1.3). Genes: BGX16_2185 (A0A2M9A979)
  L-homoserine + NADP(+) = L-aspartate 4-semialdehyde + NADPH + H(+) [RHEA:15761]

Sub-pathway: L-methionine from L-homocysteine (MetH route)
Step 1 of 1: methionine synthase (EC 2.1.1.13). Genes: BGX16_1040 (A0A2M9A5T5)
  (6S)-5-methyl-5,6,7,8-tetrahydrofolate + L-homocysteine = (6S)-5,6,7,8-tetrahydrofolate + L-methionine [RHEA:11172]

Sub-pathway: O-acetyl-L-homoserine from L-homoserine
Step 1 of 1: homoserine O-acetyltransferase (EC 2.3.1.31). Genes: metXA (BGX16_2090, A0A2M9A8P8)
  L-homoserine + acetyl-CoA = O-acetyl-L-homoserine + CoA [RHEA:13701]

Pathway: L-methionine biosynthesis via de novo pathway (amino-acid biosynthesis) in Hallerella succinigenes.
